Glycogen biosynthesis in Corynebacterium frankenforstense DSM 45800

Class: Glycan biosynthesis. Proteins placed by automatic annotation (unreviewed entries).

Member: glucose-1-phosphate adenylyltransferase (EC 2.7.7.27). Genes: glgC (CFRA_04465, A0A1L7CS20)
  alpha-D-glucose 1-phosphate + ATP + H(+) = ADP-alpha-D-glucose + diphosphate [RHEA:12120]
Other members. Genes: glgB (CFRA_06870, A0A1L7CT19)
